Organism: Rattus norvegicus (translated from human by orthology)
Evidence: text mining, prediction, high-throughput screens or automatic expansion of pathway diagrams; not curated as such by hand

Text-mined or predicted regulation:
1. Wt1 induces transcription of [this gene product] [ExTRI; PMID 20543571]
2. Transcription factors without a cited paper, each regulates transcription of [this gene product]: A6IQQ6 [ReMap, DoRothEA confidence D]; E2f4 [ARACNe-GTEx, PAZAR, DoRothEA confidence D]; Ets1, Foxa1, Foxp1, Hnf4a, Tfap2c [PAZAR, DoRothEA confidence D]

Target: Htra2
Identifier: B0BNB9